A KEGG organism pathway
Organism: Deinococcus geothermalis (Prokaryotes > Bacteria > Deinococcota > Deinococcus)
Projected from a reference pathway through KEGG orthologs, so not all of it need apply to this organism.

## Genes
Dgeo_0004: Enolase [K01689; EC 4.2.1.11]
Dgeo_0401: Polyribonucleotide nucleotidyltransferase [K00962; EC 2.7.7.8]
Dgeo_0460: RNAse R [K12573; EC 3.1.13.1]
Dgeo_1103: transcription termination factor Rho [K03628]
Dgeo_0162: metal dependent phosphohydrolase [K18682; EC 3.1.-.-]
Dgeo_2150: beta-lactamase-like protein [K12574; EC 3.1.-.-]
Dgeo_1637: 6-phosphofructokinase [K00850; EC 2.7.1.11]
Dgeo_2076: Chaperone DnaK [K04043]
Dgeo_2231: chaperonin GroEL [K04077; EC 5.6.1.7]
Dgeo_0438: Polyphosphate kinase [K00937; EC 2.7.4.1]
Dgeo_0612: metal dependent phosphohydrolase [K00974; EC 2.7.7.72, 3.1.3.-, 3.1.4.-]

Name of this pathway: RNA degradation - Deinococcus geothermalis
KEGG pathway dge03018
Class: Genetic Information Processing > Folding, sorting and degradation
